Organism: Leptidea sinapis. Proteins placed by automatic annotation (unreviewed entries).

Other members. Genes: LSINAPIS_LOCUS4525 (A0A5E4Q103), LSINAPIS_LOCUS6030 (A0A5E4Q8L5), LSINAPIS_LOCUS7934 (A0A5E4QDQ7), LSINAPIS_LOCUS8754 (A0A5E4QIT3), LSINAPIS_LOCUS9152 (A0A5E4QM19), LSINAPIS_LOCUS10472 (A0A5E4QMU2), LSINAPIS_LOCUS10563 (A0A5E4QND3), LSINAPIS_LOCUS11787 (A0A5E4QT66), LSINAPIS_LOCUS14377 (A0A5E4R687), LSINAPIS_LOCUS15477 (A0A5E4R7S8)

Pathway: glycosylphosphatidylinositol-anchor biosynthesis (glycolipid biosynthesis) in Leptidea sinapis.
